A KEGG organism pathway
Organism: Trichoderma atroviride (Eukaryotes > Fungi > Ascomycetes > Sordariomycetes)
Genes are placed on KEGG's reference pathway by orthology. The organism may not use every step.

[Reaction sequence 1]
(1) Acetyl-CoA <=> Acetoacetyl-CoA. 2 Acetyl-CoA <=> CoA + Acetoacetyl-CoA (R00238, EC 2.3.1.9). Catalysed by acetyl-CoA C-acetyltransferase: TrAtP1_001649 (25776000), TrAtP1_006682 (25782498).
(2) Acetoacetyl-CoA + Acetyl-CoA => (S)-3-Hydroxy-3-methylglutaryl-CoA. (S)-3-Hydroxy-3-methylglutaryl-CoA + CoA <=> Acetyl-CoA + H2O + Acetoacetyl-CoA (R01978, EC 2.3.3.10). Catalysed by hydroxymethylglutaryl-CoA synthase: TrAtP1_003863 (25775148).
(3) (S)-3-Hydroxy-3-methylglutaryl-CoA => (R)-Mevalonate. (R)-Mevalonate + CoA + 2 NADP+ <=> (S)-3-Hydroxy-3-methylglutaryl-CoA + 2 NADPH + 2 H+ (R02082, EC 1.1.1.34). Catalysed by hydroxymethylglutaryl-CoA reductase (NADPH): TrAtP1_000156 (25775746).
(4) (R)-Mevalonate => (R)-5-Phosphomevalonate. ATP + (R)-Mevalonate <=> ADP + (R)-5-Phosphomevalonate (R02245, EC 2.7.1.36). Catalysed by mevalonate kinase: TrAtP1_011547 (25780492).
(5) (R)-5-Phosphomevalonate => (R)-5-Diphosphomevalonate. ATP + (R)-5-Phosphomevalonate <=> ADP + (R)-5-Diphosphomevalonate (R03245, EC 2.7.4.2). Catalysed by phosphomevalonate kinase: TrAtP1_001638 (25783953).
(6) (R)-5-Diphosphomevalonate => Isopentenyl diphosphate. ATP + (R)-5-Diphosphomevalonate <=> ADP + Orthophosphate + Isopentenyl diphosphate + CO2 (R01121, EC 4.1.1.33). Catalysed by diphosphomevalonate decarboxylase: TrAtP1_010408 (25785607).
(7) Isopentenyl diphosphate <=> Dimethylallyl diphosphate (R01123, EC 5.3.3.2). Catalysed by isopentenyl-diphosphate Delta-isomerase: TrAtP1_001605 (25781914).

[Reaction sequence 2]
(1) Dimethylallyl diphosphate + Isopentenyl diphosphate => Geranyl diphosphate. Dimethylallyl diphosphate + Isopentenyl diphosphate <=> Diphosphate + Geranyl diphosphate (R01658, EC 2.5.1.1). Catalysed by farnesyl diphosphate synthase: TrAtP1_011330 (25775427); geranylgeranyl diphosphate synthase, type III: TrAtP1_006784 (25776508).
(2) Geranyl diphosphate + Isopentenyl diphosphate => trans,trans-Farnesyl diphosphate. Geranyl diphosphate + Isopentenyl diphosphate <=> Diphosphate + trans,trans-Farnesyl diphosphate (R02003, EC 2.5.1.10). Catalysed by farnesyl diphosphate synthase: TrAtP1_011330; geranylgeranyl diphosphate synthase, type III: TrAtP1_006784.
(3) trans,trans-Farnesyl diphosphate + Isopentenyl diphosphate => Geranylgeranyl diphosphate. trans,trans-Farnesyl diphosphate + Isopentenyl diphosphate <=> Diphosphate + Geranylgeranyl diphosphate (R02061, EC 2.5.1.29). Catalysed by geranylgeranyl diphosphate synthase, type III: TrAtP1_006784.

[Further reactions]
trans-Anhydromevalonate 5-phosphate => Isopentenyl phosphate. trans-Anhydromevalonate 5-phosphate <=> Isopentenyl phosphate + CO2 (R12895, EC 4.1.1.126). Catalysed by flavin prenyltransferase: TrAtP1_013173 (25784320).
trans,trans-Farnesyl diphosphate => ditrans,polycis-Polyprenyl diphosphate. trans,trans-Farnesyl diphosphate + n Isopentenyl diphosphate <=> ditrans,polycis-Polyprenyl diphosphate + n Diphosphate (R05556, EC 2.5.1.87). Catalysed by ditrans,polycis-polyprenyl diphosphate synthase: TrAtP1_005803 (25781252); dehydrodolichyl diphosphate syntase complex subunit NUS1: TrAtP1_003457 (25776105).
trans,trans-Farnesyl diphosphate => all-trans-Hexaprenyl diphosphate. trans,trans-Farnesyl diphosphate + 3 Isopentenyl diphosphate <=> all-trans-Hexaprenyl diphosphate + 3 Diphosphate (R09245, EC 2.5.1.83). Catalysed by hexaprenyl diphosphate synthase: TrAtP1_008741 (25779678).
trans,trans-Farnesyl diphosphate => S-Farnesyl protein. trans,trans-Farnesyl diphosphate + Protein-cysteine <=> S-Farnesyl protein + Diphosphate (R09844, EC 2.5.1.58). Catalysed by protein farnesyltransferase/geranylgeranyltransferase type-1 subunit alpha: TrAtP1_013370 (25785821).
S-Farnesyl protein => Protein C-terminal S-farnesyl-L-cysteine. S-Farnesyl protein + H2O <=> Protein C-terminal S-farnesyl-L-cysteine + Peptide (R09845, EC 3.4.24.84). Catalysed by STE24 endopeptidase: TrAtP1_011567 (25785818); intramembrane prenyl-peptidase: TrAtP1_009800 (25778373).
Protein C-terminal S-farnesyl-L-cysteine => Protein C-terminal S-farnesyl-L-cysteine methyl ester. S-Adenosyl-L-methionine + Protein C-terminal S-farnesyl-L-cysteine <=> S-Adenosyl-L-homocysteine + Protein C-terminal S-farnesyl-L-cysteine methyl ester (R04496, EC 2.1.1.100). Catalysed by protein-S-isoprenylcysteine O-methyltransferase: TrAtP1_013342 (25778647).
Farnesylcysteine => 2-trans,6-trans-Farnesal. Farnesylcysteine + Oxygen + H2O <=> 2-trans,6-trans-Farnesal + L-Cysteine + Hydrogen peroxide (R09562, EC 1.8.3.5, 1.8.3.6). Catalysed by prenylcysteine oxidase / farnesylcysteine lyase: TrAtP1_008392 (90960338).
Geranylgeranyl diphosphate => all-trans-Hexaprenyl diphosphate. Geranylgeranyl diphosphate + 2 Isopentenyl diphosphate <=> all-trans-Hexaprenyl diphosphate + 2 Diphosphate (R09246, EC 2.5.1.82). Catalysed by hexaprenyl diphosphate synthase: TrAtP1_008741.

Name of this pathway: Terpenoid backbone biosynthesis - Trichoderma atroviride
KEGG pathway tatv00900
Class: Metabolism > Metabolism of terpenoids and polyketides

[Modules complete in this genome]
C10-C20 isoprenoid biosynthesis, non-plant eukaryotes (M00367)
C5 isoprenoid biosynthesis, mevalonate pathway (M00095)
